Chromatin organisation > post-translational histone modification > histone lysine methylation > class-V histone methyltransferase (Suvar)
Oryza sativa ssp. indica, MapMan bin assignment (PLAZA 5.0)

Identifier: 12.3.3.6
Parent bin: Chromatin organisation > post-translational histone modification > histone lysine methylation

Genes assigned to this bin (4):
- OsR498G0102071800.01
- OsR498G0204336300.01
- OsR498G0204626900.01
- OsR498G0409550500.01
